Organism: Brachybacterium vulturis. Proteins placed by automatic annotation (unreviewed entries).

Other members. Genes: acpP (CFK38_10480, A0A291GNT7)

Pathway: fatty acid biosynthesis (lipid metabolism) in Brachybacterium vulturis.
